Starch and sucrose metabolism - Bombus vancouverensis nearcticus
KEGG pathway bvan00500
Organism: Bombus vancouverensis nearcticus (Eukaryotes > Animals > Insects > Hymenoptera)
The steps and any description are KEGG's general ones. This genome's genes are matched to them by orthology.
Class: Metabolism > Carbohydrate metabolism

Glycogen degradation, glycogen => glucose-6P (module M00855, complete in this genome):
Step 1: Starch => D-Glucose 1-phosphate. Starch + Orthophosphate <=> Amylose + D-Glucose 1-phosphate (R02111, EC 2.4.1.1). Catalysed by glycogen phosphorylase: Glyp (117154933); glycogen debranching enzyme: 117157848.
Step 2: D-Glucose 1-phosphate <=> D-Glucose 6-phosphate (R08639, EC 5.4.2.2). Catalysed by phosphoglucomutase: Pgm1 (117157290).

Glycogen biosynthesis, glucose-1P => glycogen/starch (module M00854, partly present):
Step 1: D-Glucose 1-phosphate => UDP-glucose. UTP + D-Glucose 1-phosphate <=> Diphosphate + UDP-glucose (R00289, EC 2.7.7.9). Catalysed by UTP--glucose-1-phosphate uridylyltransferase: UGP (117154601).
Step 2: UDP-glucose => Amylose. UDP-glucose + Amylose <=> UDP + Amylose (R00292, EC 2.4.1.11). Catalysed by glycogen synthase: GlyS (117158352).
Step 3: From the substrate of step 1: D-Glucose 1-phosphate => ADP-glucose. Reaction R00948. No gene is listed for this step.
Step 4: ADP-glucose => Amylose. Reaction R02421. No gene is listed for this step.
Step 5: Amylose <=> Starch (R02110, EC 2.4.1.18). Catalysed by 1,4-alpha-glucan branching enzyme: AGBE (117156432).

Further reactions:
* D-Glucose => D-Glucose 6-phosphate. ATP + D-Glucose <=> ADP + D-Glucose 6-phosphate (R00299, EC 2.7.1.1). Catalysed by hexokinase: 117155916, Hex-A (117157390).
* alpha,alpha-Trehalose => D-Glucose. alpha,alpha-Trehalose + H2O <=> 2 D-Glucose (R00010, EC 3.2.1.28). Catalysed by alpha,alpha-trehalase: 117158121, 117160821.
* D-Glucose 6-phosphate <=> D-Fructose 6-phosphate (R00771, EC 5.3.1.9). Catalysed by glucose-6-phosphate isomerase: Pgi (117166225).
* UDP-glucose + D-Glucose 6-phosphate => alpha,alpha'-Trehalose 6-phosphate. UDP-glucose + alpha-D-Glucose 6-phosphate <=> UDP + alpha,alpha'-Trehalose 6-phosphate (R02737, EC 2.4.1.15). Catalysed by trehalose 6-phosphate synthase/phosphatase: Tps1 (117166357).
* alpha,alpha'-Trehalose 6-phosphate => alpha,alpha-Trehalose. alpha,alpha'-Trehalose 6-phosphate + H2O <=> alpha,alpha-Trehalose + Orthophosphate (R02778, EC 3.1.3.12). Catalysed by trehalose 6-phosphate synthase/phosphatase: Tps1.
* Cellulose => Cellodextrin. Cellulose + H2O <=> Cellulose + Cellodextrin (R11307, EC 3.2.1.4). Catalysed by endoglucanase: 117161570.
* Cellodextrin <=> Cellobiose (R11308, EC 3.2.1.4). Catalysed by endoglucanase: 117161570.
* Starch <=> Dextrin + Maltose (R02112, EC 3.2.1.1). Catalysed by alpha-amylase: 117154690.
* Maltose => D-Glucose. Maltose + H2O <=> 2 D-Glucose (R00028, EC 3.2.1.20). Catalysed by alpha-glucosidase: 117161970, 117161994, 117162243, Hbg3 (117166765); lysosomal alpha-glucosidase: 117162501.
* Maltodextrin => Maltose. Maltodextrin + H2O <=> Maltose (R11262, EC 3.2.1.1). Catalysed by alpha-amylase: 117154690.
* Sucrose => D-Glucose + D-Fructose. Sucrose + H2O <=> D-Fructose + D-Glucose (R00801, EC 3.2.1.20). Catalysed by alpha-glucosidase: 117161970, 117161994, 117162243, Hbg3; lysosomal alpha-glucosidase: 117162501.
* D-Fructose => D-Fructose 6-phosphate. ATP + D-Fructose <=> ADP + D-Fructose 6-phosphate (R00760, EC 2.7.1.1). Catalysed by hexokinase: 117155916, Hex-A.

Other genes on the map:
* Pgm2a (117156048): phosphoglucomutase-2 [K15779; EC 5.4.2.2, 5.4.2.7]

Modules complete in this genome:
* Glycogen degradation, glycogen => glucose-6P (M00855)
